AGORA2 Collinsella massiliensis An5: Beta-alanine metabolism
Organism: Collinsella massiliensis An5
3 reactions and 1 gene.

reaction | equation | compartment | EC | gene rule | PMID
ABUTD: Aminobutyraldehyde Dehydrogenase | 4-Aminobutanal + Water + Nicotinamide adenine dinucleotide -> 4-Aminobutanoate + 2 proton + Nicotinamide adenine dinucleotide - reduced | cytosol | 1.2.1.-, 1.2.1.19, 1.2.1.3 | B5G02_RS03730 | -
ABUTR: 4-Aminobutyraldehyde:nad[c]+ oxidoreductase | 4-Aminobutanal + Water + Nicotinamide adenine dinucleotide phosphate <-> 4-Aminobutanoate + 2 proton + Nicotinamide adenine dinucleotide phosphate - reduced | cytosol | 1.2.1.3 | B5G02_RS03730 | -
BAMPPALDOX: Beta-Aminopropion Aldehyde:NAD+ Oxidoreductase | beta-Aminopropion aldehyde + Water + Nicotinamide adenine dinucleotide -> beta-alanine + 2 proton + Nicotinamide adenine dinucleotide - reduced | cytosol | - | B5G02_RS03730 | -